[NiFe] hydrogenase maturation in Zobellia galactanivorans

Class: Protein modification. Proteins placed by automatic annotation (unreviewed entries).

Member. Genes: hypF (zobellia_2162, G0L5J6)
  C-terminal L-cysteinyl-[HypE protein] + carbamoyl phosphate + ATP + H2O = C-terminal S-carboxamide-L-cysteinyl-[HypE protein] + AMP + phosphate + diphosphate + H(+) [RHEA:55636]
